One subsystem of Pseudomonas nicosulfuronedens S14 (Dengtongchu/Genome-metabolic-model), a genome-scale metabolic model of Pseudomonas nicosulfuronedens: 6 reactions and 1 gene.
The model file names no subsystems; reactions are grouped by the subsystem or pathway that their identifiers have in BiGG, VMH, KEGG or MetaCyc, so a group may be only a fragment of its pathway.

reaction | equation | compartment | EC | gene rule | PMID
NADH hydratase | H2O + NADH -> (R)-NADHX | cytosol | - | none (spontaneous) | -
NADHX epimerase | Adenosine 5'-(3-{5-[(2S)-5-carbamoyl-2-hydroxy-3,4-dihydropyridin-1-yl]-5-deoxy-?-D-ribofuranosyl} dihydrogen diphosphate) <-> (R)-NADHX | cytosol | - | NODE_3_length_709285_cov_42_703173_431 | -
NADHX dehydratase | ADP + Adenosine 5'-(3-{5-[(2S)-5-carbamoyl-2-hydroxy-3,4-dihydropyridin-1-yl]-5-deoxy-?-D-ribofuranosyl} dihydrogen diphosphate) -> AMP + H+ + NADH + Phosphate | cytosol | - | NODE_3_length_709285_cov_42_703173_431 | -
NADPH hydratase | H2O + NADPH -> (R)-NADPHX | cytosol | - | none (spontaneous) | -
NADPHX epimerase | (R)-NADPHX <-> (S)-NADPHX | cytosol | - | NODE_3_length_709285_cov_42_703173_431 | -
NADPHX dehydratase | ADP + (S)-NADPHX -> AMP + H+ + NADPH + Phosphate | cytosol | - | NODE_3_length_709285_cov_42_703173_431 | -

Subsystem: Metabolite Repair